Gut microbiome atlas model msp_1194, a genome-scale metabolic model of unclassified Lachnoclostridium (metagenomic species pangenome msp_1194): subsystems with one or two reactions
The model file names no subsystems; reactions are grouped by the subsystem or pathway that their identifiers have in BiGG, VMH, KEGG or MetaCyc, so a group may be only a fragment of its pathway.

(aminomethyl)phosphonate degradation
1. Pyrophosphate phosphohydrolase, EC 3.6.1.1
   H2O + PPi -> 2 Phosphate + 2 H+  (cytosol)

Benzoate degradation
1. 4-Hydroxy-4-carboxymethyl-2-oxoglutarate pyruvate-lyase, EC 4.1.3.17
   4-Carboxy-4-hydroxy-2-oxoadipate -> Pyruvate + Oxaloacetate  (cytosol)
2. 4-Hydroxy-4-methyl-2-oxoglutarate pyruvate-lyase, EC 4.1.3.17
   2 Pyruvate -> Parapyruvate  (cytosol)

pyruvate fermentation to acetate and lactate I
1. pyruvate:NAD+ 2-oxidoreductase (CoA-acetylating), EC 1.2.4.1, 1.8.1.4, 2.3.1.12, 1.2.1.51
   NAD + CoA + Pyruvate -> NADH + CO2 + Acetyl-CoA  (cytosol)

superoxide radicals degradation
1. Superoxide:superoxide oxidoreductase, EC 1.15.1.1
   2 O2- -> O2 + H2O2  (cytosol)

glucose and glucose-1-phosphate degradation
1. D-Glucose-1-phosphate phosphohydrolase, EC 3.1.3.10
   H2O + Glucose-1-phosphate -> Phosphate + D-Glucose + H+  (cytosol)

Carbon fixation pathways in prokaryotes
1. (3S)-Citryl-CoA oxaloacetate-lyase, EC 4.1.3.34
   Acetyl-CoA + Oxaloacetate -> (3S)-Citryl-CoA  (cytosol)

S-methyl-5-thio-alpha-D-ribose 1-phosphate degradation II
1. O-Acetyl-L-homoserine acetate-lyase (adding methanethiol), EC 2.5.1.49, 4.2.99.10
   MTTL + O-Acetyl-L-homoserine -> Acetate + L-Methionine + H+  (cytosol)

Ubiquinone and other terpenoid-quinone biosynthesis
1. L-Tyrosine:2-oxoglutarate aminotransferase, EC 2.6.1.1, 2.6.1.1, 2.6.1.9, 2.6.1.5, 2.6.1.57, 2.6.1.9
   2-Oxoglutarate + L-Tyrosine <-> L-Glutamate + p-hydroxyphenylpyruvate  (cytosol)
2. 4-Coumarate:CoA ligase (AMP-forming), EC 6.2.1.12
   ATP + CoA + H+ + 4-Coumarate -> PPi + AMP + 4-Coumaroyl-CoA  (cytosol)

pentose phosphate pathway (oxidative branch) I
1. D-Glucose-6-phosphate:NADP+ 1-oxoreductase, EC 1.1.1.49
   NADP + D-glucose-6-phosphate <-> NADPH + H+ + 6-phospho-D-glucono-1-5-lactone  (cytosol)

beta-Alanine metabolism
1. 3-Hydroxypropionyl-CoA hydro-lyase, EC 4.2.1.17
   3-Hydroxypropanoyl-CoA <-> H2O + Acrylyl-CoA  (cytosol)
2. Propanoyl-CoA:(acceptor) 2,3-oxidoreductase, EC 1.3.99.3
   Acrylyl-CoA + FADH2 -> FAD + Propionyl-CoA  (cytosol)

Folate biosynthesis
1. Tetrahydrofolate:L-glutamate gamma-ligase (ADP-forming), EC 6.3.2.17
   ATP + L-Glutamate + Tetrahydrofolate -> ADP + Phosphate + H+ + THF-L-glutamate  (cytosol)
2. 7,8-dihydropteroate:L-glutamate ligase (ADP-forming), EC 6.3.2.12, 6.3.2.17
   ATP + L-Glutamate + Dihydropteroate -> ADP + Phosphate + H+ + Dihydrofolate  (cytosol)

glycerol degradation V
1. Phosphoenolpyruvate:glycerone phosphotransferase, EC 2.7.1.121
   Phosphoenolpyruvate + Glycerone -> Pyruvate + Glycerone-phosphate  (cytosol)

choline-O-sulfate degradation
1. Choline sulfate sulfohydrolase, EC 3.1.6.6
   H2O + Choline sulfate -> Sulfate + H+ + Choline  (cytosol)

Carbon fixation in photosynthetic organisms
1. D-Fructose 6-phosphate:D-glyceraldehyde-3-phosphate glycolaldehyde, EC 2.2.1.1
   D-fructose-6-phosphate + Glyceraldehyde3-phosphate <-> D-Xylulose5-phosphate + D-Erythrose4-phosphate  (cytosol)
2. Sedoheptulose 1,7-bisphosphate D-glyceraldehyde-3-phosphate-lyase, EC 4.1.2.13
   Sedoheptulose 1,7-bisphosphate <-> Glycerone-phosphate + D-Erythrose4-phosphate  (cytosol)

Biotin metabolism
1. Biotin:CoA ligase (AMP-forming), EC 6.2.1.11, 6.3.4.9, 6.3.4.10, 6.3.4.11, 6.3.4.15
   PPi + Biotinyl-5-AMP -> ATP + H+ + BIOT  (cytosol)
2. Biotinyl-5'-AMP:apo-[carboxylase] ligase (AMP-forming), EC 6.3.4.9, 6.3.4.10, 6.3.4.11, 6.3.4.15
   Biotinyl-5-AMP + Apo-[carboxylase] -> AMP + Holo-[carboxylase]  (cytosol)

Aminobenzoate degradation
1. Benzoyl phosphate phosphohydrolase, EC 3.6.1.7
   H2O + Benzoyl phosphate -> Phosphate + 2 H+ + Benzoate  (cytosol)

succinoglycan biosynthesis
1. UDP galactose:undecaprenyl-phosphate galactose phosphotransferase, EC 2.7.8.6
   UDP-galactose + Undecaprenylphosphate <-> UMP + alpha-D-Galactosyl-diphosphoundecaprenol  (cytosol)

D-arabinose degradation II
1. D-Arabinose ketol-isomerase, EC 5.3.1.3
   D-Arabinose <-> D-Ribulose  (cytosol)

L-idonate degradation
1. D-Gluconate:NAD+ 5-oxidoreductase, EC 1.1.1.69
   NADH + H+ + 5-Dehydrogluconate -> NAD + GLCN  (cytosol)
2. D-Gluconate:NADP+ 5-oxidoreductase, EC 1.1.1.69
   NADPH + H+ + 5-Dehydrogluconate -> NADP + GLCN  (cytosol)

sedoheptulose bisphosphate bypass
1. ATP:Sedoheptulose 7-phosphate 1-phosphotransferase, EC 2.7.1.11
   ATP + Sedoheptulose7-phosphate -> ADP + Sedoheptulose 1,7-bisphosphate  (cytosol)

L-lysine biosynthesis I
1. L-Aspartate-4-semialdehyde hydro-lyase (adding pyruvate and, EC 4.2.1.52
   Pyruvate + L-Aspartate4-semialdehyde -> 2 H2O + H+ + Dihydrodipicolinate  (cytosol)

Cyanoamino acid metabolism
1. amygdalin beta-glucosidase, EC 3.2.1.117
   H2O + (R)-Amygdalin -> D-Glucose + (R)-Prunasin  (cytosol)
2. (R)-Prunasin beta-D-glucohydrolase, EC 3.2.1.118
   H2O + (R)-Prunasin -> D-Glucose + Mandelonitrile  (cytosol)

L-valine degradation I
1. 2-Methylpropanoyl-CoA:(acceptor) 2,3-oxidoreductase, EC 1.3.99.3, 1.3.99.12
   FADH2 + Methacrylyl-CoA -> FAD + Isobutyryl-CoA  (cytosol)

D-Glutamine and D-glutamate metabolism
1. UDP-N-acetylmuramate:L-alanine ligase (ADP-forming), EC 6.3.2.8
   ATP + L-Alanine + UDP-MurNAc -> ADP + Phosphate + H+ + UDP-N-acetylmuramoyl-L-alanine  (cytosol)
2. UDP-N-acetylmuramoyl-L-alanine:D-glutamate ligase(ADP-forming), EC 6.3.2.9
   ATP + D-Glutamate + UDP-N-acetylmuramoyl-L-alanine -> ADP + Phosphate + H+ + UDP-N-acetylmuramoyl-L-alanyl-D-glutamate  (cytosol)

glycocholate metabolism (bacteria)
1. 3alpha,7alpha,12alpha-Trihydroxy-5beta-cholanate:NAD+, EC 1.1.1.159
   NADH + H+ + 3alpha,12alpha-Dihydroxy-7-oxo-5beta-cholanate -> NAD + Cholate  (cytosol)

phenylmercury acetate degradation
1. Hg:NADP+ oxidoreductase, EC 1.16.1.1
   NADP + Hg -> NADPH + H+ + Hg2+  (cytosol)

Tropane, piperidine and pyridine alkaloid biosynthesis
1. pseudotropine:NADP+ 3-oxidoreductase, EC 1.1.1.206, 1.1.1.236
   NADPH + H+ + Tropinone -> NADP + Tropine  (cytosol)
2. (E)-cinnamoyl-CoA:(R)-phenyllactate CoA-transferase, EC 2.8.3.17
   PLCT + (E)-Cinnamoyl-CoA <-> (E)-Cinnamate + (R)-Phenyllactyl-CoA  (cytosol)

superpathway of pentose and pentitol degradation
1. D-Arabinonate hydro-lyase, EC 4.2.1.5
   D-Arabinonate -> H2O + 2-Dehydro-3-deoxy-D-xylonate  (cytosol)

methylglyoxal degradation VI
1. (R)-Propane-1,2-diol:NAD+ oxidoreductase, EC 1.1.1.77
   NADH + H+ + D-Lactaldehyde -> NAD + (R)-1,2-Propanediol  (cytosol)

superpathway of seleno-compound metabolism
1. O3-Acetyl-L-serine acetate-lyase (adding hydrogen sulfide), EC 2.5.1.47
   O-Acetyl-L-serine + Selenide <-> Acetate + H+ + Selenocysteine  (cytosol)

Caprolactam degradation
1. epsilon-Caprolactone lactonohydrolase, EC 3.1.1.17
   H2O + 2-Oxepanone -> H+ + 6-Hydroxyhexanoate  (cytosol)
2. dicarboxylate acyl-coa dehydrogenase (c6:0), EC 1.3.99.-
   FADH2 + 5-Carboxy-2-pentenoyl-CoA -> FAD + Adipyl-CoA  (cytosol)

lactose degradation II
1. 3-Ketolactose galactohydrolase, EC 3.2.1.23
   H2O + 3-Ketolactose -> beta-D-Glucose + 3-Keto-beta-D-galactose  (cytosol)

Tyrosine metabolism
1. 3,4-Dihydroxyphenylethyleneglycol:NAD+ oxidoreductase, EC 1.1.1.1
   NADH + H+ + 3,4-Dihydroxymandelaldehyde -> NAD + 3,4-Dihydroxyphenylethyleneglycol  (cytosol)

unsaturated, even numbered fatty acid beta-oxidation
1. rxn03874, EC 4.2.1.17
   H2O + Crotonyl-CoA <-> 3-Hydroxybutanoyl-CoA  (cytosol)

Lipopolysaccharide biosynthesis
1. D-glycero-D-manno-heptose 1,7-bisphosphate phosphatase, EC 3.1.-.-
   H2O + D-Glycero-D-manno-heptose1-7-bisphosphate -> Phosphate + H+ + D-Glycero-D-manno-heptose1-phosphate  (cytosol)

arsenate detoxification III (mycothiol)
1. mycothiol:NAD+ oxidoreductase, EC 1.8.1.15
   NADH + H+ + Mycothione -> NAD + 2 Mycothiol  (cytosol)
2. mycothiol:NADP+ oxidoreductase, EC 1.8.1.15
   NADP + 2 Mycothiol <-> NADPH + H+ + Mycothione  (cytosol)

Biosynthesis of ansamycins
1. sedoheptulose-7-phosphate:D-glyceraldehyde-3-phosphate, EC 2.2.1.1
   ribose-5-phosphate + Aminofructose 6-phosphate -> Sedoheptulose7-phosphate + Iminoerythrose 4-phosphate  (cytosol)

Biosynthesis of vancomycin group antibiotics
1. rxn04476
   S-Adenosyl-L-methionine + dTDP-3-amino-2,3,6-trideoxy-D-threo-hexopyranos-4-ulose -> S-Adenosyl-homocysteine + H+ + dTDP-3-amino-2,3,6-trideoxy-C-methyl-D-erythro-hexopyranos-4-ulose  (cytosol)

Naphthalene degradation
1. alcohol:NAD+ oxidoreductase, EC 1.1.1.1
   NADH + H+ + 1-Naphthaldehyde -> NAD + 1-Naphthalenemethanol  (cytosol)
2. alcohol:NAD+ oxidoreductase, EC 1.1.1.1
   NADH + H+ + 2-Naphthaldehyde -> NAD + (2-Naphthyl)methanol  (cytosol)

Metabolism of xenobiotics by cytochrome P450
1. 1,2-Dihydronaphthalene-1,2-diol dehydrogenase, EC 1.3.1.20
   NADP + 1,2-Dihydronaphthalene-1,2-diol -> NADPH + H+ + 1,2-Naphthalenediol  (cytosol)

adenosylcobalamin biosynthesis II (aerobic)
1. S-adenosyl-L-methionine:precorrin-1 C-methyltransferase, EC 2.1.1.107
   S-Adenosyl-homocysteine + H+ + Precorrin 2 -> S-Adenosyl-L-methionine + Precorrin 1  (cytosol)
2. S-adenosyl-L-methionine:uroporphyrinogen-III C-methyltransferase, EC 2.1.1.107
   S-Adenosyl-homocysteine + H+ + Precorrin 1 -> S-Adenosyl-L-methionine + UroporphyrinogenIII  (cytosol)

kojibiose degradation
1. 2-alpha-D-glucosyl-D-glucose:phosphate beta-D-glucosyltransferase, EC 2.4.1.230
   Phosphate + H+ + 2-alpha-D-Glucosyl-D-glucose <-> D-Glucose + beta-D-Glucose 1-phosphate  (cytosol)

oxalate degradation II
1. formyl-CoA:oxalate CoA-transferase, EC 2.8.3.16
   Oxalate + Formyl-CoA <-> Formate + Oxalyl-CoA  (cytosol)

long-chain fatty acid activation
1. fatty-acid--CoA ligase (tetradecanoate), EC 6.2.1.3
   ATP + CoA + H+ + Myristic acid -> PPi + AMP + Myristoyl-CoA  (cytosol)

N-Glycan biosynthesis
1. GDPmannose:dolichyl-phosphate O-beta-D-mannosyltransferase, EC 2.4.1.83
   GDP-mannose + Dolichyl phosphate <-> GDP + Dolichyl phosphate D-mannose  (cytosol)

D-Arginine and D-ornithine metabolism
1. D-Ornithine:2-oxoglutarate aminotransferase, EC 2.6.1.21
   D-Ornithine + 2-Oxo acid <-> H+ + 2-Oxo-5-aminovalerate + D-Amino acid  (cytosol)
2. D-Arginine:2-oxoglutarate aminotransferase, EC 2.6.1.21
   D-Arginine + 2-Oxo acid <-> H+ + 2-Oxo-5-guanidinopentanoate + D-Amino acid  (cytosol)

Ether lipid metabolism
1. Acetyl-CoA:1-alkyl-sn-glycero-3-phosphate 2-O-acetyltransferase, EC 2.3.1.51
   Acyl-CoA + 1-Alkyl-sn-glycero-3-phosphate -> CoA + 2-Acyl-1-alkyl-sn-glycero-3-phosphate  (cytosol)

Glycosphingolipid biosynthesis - ganglio series
1. N-Acetyl-D-galactosaminyl-(N-acetylneuraminyl)-D-galactosyl-D-, EC 3.2.1.52
   H2O + GM2 -> N-Acetyl-D-chondrosamine + GM3  (cytosol)

Penicillin and cephalosporin biosynthesis
1. Penicillin hydrolase, EC 3.5.2.6
   H2O + Penam -> H+ + Penicilloic acid  (cytosol)

UREA CYCLE
1. rxn07456, EC 6.3.5.5
   2 ATP + NH3 + H2CO3 -> 2 ADP + Phosphate + H+ + Carbamoylphosphate  (cytosol)

vancomycin resistance I
1. D-Ala-D-Ala dipeptidase, EC 3.4.13.22, 3.4.17.14
   H2O + Ala-Ala <-> 2 D-Alanine  (cytosol)

Biosynthesis of unsaturated fatty acids
1. rxn07573, EC 1.1.1.-
   NADPH + H+ + 3-Oxostearoyl-CoA -> NADP + 3-Hydroxystearoyl-CoA  (cytosol)

Lipoic acid metabolism
1. ATP:lipoate adenylyltransferase, EC 2.7.7.63
   ATP + H+ + Lipoate <-> PPi + Lipoyl-AMP  (cytosol)
2. rxn07585, EC 2.7.7.63
   Lipoyl-AMP + Apoprotein -> AMP + H+ + Protein N6-(lipoyl)lysine  (cytosol)

Geraniol degradation
1. citronellyl-CoA ligase, EC 6.2.1.-
   ATP + CoA + H+ + Citronellate -> PPi + AMP + Citronellyl-CoA  (cytosol)
2. 3-hydroxy-5-methylhex-4-enoyl-CoA hydro-lyase, EC 4.2.1.17
   H2O + (2E)-5-Methylhexa-2,4-dienoyl-CoA -> 3-Hydroxy-5-methylhex-4-enoyl-CoA  (cytosol)

superpathway of cytosolic glycolysis (plants), pyruvate dehydrogenase and TCA cycle
1. 2-Oxogluterate dehydrogenase, EC 1.2.4.2, 1.8.1.4, 2.3.1.61
   NAD + CoA + 2-Oxoglutarate -> NADH + CO2 + Succinyl-CoA  (cytosol)

superpathway of fatty acid biosynthesis II (plant)
1. enoyl-[acyl-carrier-protein] reductase (NADH) (n-C16:0), EC 1.3.1.9
   NADH + H+ + (2E)-Hexadecenoyl-[acp] -> NAD + Palmitoyl-ACP  (cytosol)

superpathway of branched chain amino acid biosynthesis
1. ketol-acid reductoisomerase (2-Acetolactate), EC 1.1.1.86
   NADPH + H+ + 2-Aceto-2-hydroxybutanoate -> NADP + 2,3-Dihydroxy-3-methylvalerate  (cytosol)

superpathway of phospholipid biosynthesis I (bacteria)
1. stearoyl-glycerol-3-phosphate O-acyltransferase, EC 2.3.1.15
   Glycerol-3-phosphate + strcoa -> CoA + 1-octadecanoyl-sn-glycerol 3-phosphate  (cytosol)

fructoselysine and psicoselysine degradation
1. rxn11510, EC 2.7.1.-
   ATP + fructoselysine -> ADP + Fructoselysine 6-phosphate  (cytosol)

Flavone and flavonol biosynthesis
1. beta-D-glucuronoside glucuronosohydrolase, EC 3.2.1.31
   H2O + Luteolin 7-O-[beta-D-glucuronosyl-(1->2)-beta-D-glucuronide]-4'-O-beta-D- glucuronide -> Glucuronate + Luteolin 7-O-beta-D-diglucuronide  (cytosol)

1,5-anhydrofructose degradation
1. 1,5-anhydro-D-mannitol:NADP+ oxidoreductase, EC 1.1.1.292
   NADPH + H+ + 1,5-Anhydro-D-fructose -> NADP + 1,5-Anhydro-D-mannitol  (cytosol)

ketogluconate metabolism
1. 2-dehydro-L-idonate:NADP+ 5-oxidoreductase, EC 1.1.1.274
   NADP + L-Sorbosonate <-> NADPH + H+ + 2,5-diketo-D-gluconate  (cytosol)

ATP biosynthesis
1. ATP synthase (four protons for one ATP) (periplasm), EC 3.6.3.14, 7.1.2.2
   ADP [cytosol] + Phosphate [cytosol] + 4 H+ [extracellularC] -> H2O [cytosol] + ATP [cytosol] + 3 H+ [cytosol]

L-leucine degradation I
1. 4-Methyl-2-oxopentanoate:NAD+ oxidoreductase, EC 1.2.1.25
   ADP + Phosphate + Isovaleryl-CoA -> ATP + CoA + Isovaleric acid  (cytosol)